Vitamin B6 metabolism in Lachancea thermotolerans
Subsystem of ecModel (Yeast-Species-GEMs, ec_Lachancea_thermotolerans_GEM), a genome-scale metabolic model of Lachancea thermotolerans. It holds 9 reactions and 4 genes.

reaction | equation | compartment | EC | gene rule | PMID
4-hydroxy-L-threonine synthase | 4-(phosphonooxy)-L-threonine + H2O -> 4-hydroxy-L-threonine + phosphate | cytoplasm | 4.2.3.1 | C5DBY5_LACTC | -
pyridoxamine 5'-phosphate oxidase | H2O + oxygen + pyridoxamine 5'-phosphate -> ammonium + hydrogen peroxide + pyridoxal 5'-phosphate | cytoplasm | 1.4.3.5 | C5DED3_LACTC | -
pyridoxine 5'-phosphate oxidase (reversible) | hydrogen peroxide + pyridoxal 5'-phosphate -> oxygen + pyridoxine 5'-phosphate | cytoplasm | 1.4.3.5 | C5DED3_LACTC | -
pyridoxine 5'-phosphate oxidase | oxygen + pyridoxine 5'-phosphate -> hydrogen peroxide + pyridoxal 5'-phosphate | cytoplasm | 1.4.3.5 | C5DED3_LACTC | -
pyridoxine oxidase | oxygen + pyridoxine -> hydrogen peroxide + pyridoxal | cytoplasm | 1.4.3.5 | C5DED3_LACTC | -
pyridoxal oxidase | ammonium + 2 H2O + 0.5 oxygen + pyridoxal -> 2 hydrogen peroxide + pyridoxamine | cytoplasm | 1.4.3.5 | C5DED3_LACTC | -
threonine synthase | H2O + O-phospho-L-homoserine -> L-threonine + phosphate | cytoplasm | 4.2.3.1 | C5DBY5_LACTC | -
pyridoxine kinase | ATP + pyridoxine -> ADP + H+ + pyridoxine 5'-phosphate | cytoplasm | 2.7.1.35 | C5E3L6_LACTC | -
phosphoserine transaminase (No1) | 3-phospho-hydroxypyruvate + L-glutamate + 1.225e-05 prot_C5DN86 -> 2-oxoglutarate + 3-phospho-serine | cytoplasm | - | C5DN86_LACTC | -

Genes: C5DBY5_LACTC, C5DED3_LACTC, C5E3L6_LACTC, C5DN86_LACTC